Valine, leucine and isoleucine degradation in Ruegeria atlantica CECT 4292
Subsystem of EMBL GEMs Ruegeria atlantica CECT 4292, a genome-scale metabolic model of Ruegeria atlantica CECT 4292. It holds 3 reactions and 2 genes.
The model file names no subsystems; reactions are grouped by the subsystem or pathway that their identifiers have in BiGG, VMH, KEGG or MetaCyc, so a group may be only a fragment of its pathway.

1. 2 Methylprop 2 enoyl CoA  2 Methylbut 2 enoyl CoA, EC 4.2.1.17
   H2O + Trans-2-Methylbut-2-enoyl-CoA <-> (S)-3-Hydroxy-2-methylbutyryl-CoA  (cytosol)
   Genes: RUA4292_RS23115

2. 3 hydroxyacyl CoA dehydrogenase  2 Methylacetoacetyl CoA, EC 1.1.1.35
   Nicotinamide adenine dinucleotide + (S)-3-Hydroxy-2-methylbutyryl-CoA <-> H+ + Nicotinamide adenine dinucleotide - reduced + 2-Methyl-3-acetoacetyl-CoA  (cytosol)

3. 2-Methylacetyl-CoA thiolase, EC 2.3.1.9
   Coenzyme A + 2-Methyl-3-acetoacetyl-CoA -> Acetyl-CoA + Propanoyl-CoA  (cytosol)
   Genes: RUA4292_RS17820

Genes: RUA4292_RS23115, RUA4292_RS17820